Molybdopterin biosynthesis in Paenacidovorax caeni

Class: Cofactor biosynthesis. Proteins placed by automatic annotation (unreviewed entries).

Member: molybdopterin synthase (EC 2.8.1.12). Genes: SAMN04489707_100485 (A0A1I7G6N6)
  2 [molybdopterin-synthase sulfur-carrier protein]-C-terminal-Gly-aminoethanethioate + cyclic pyranopterin phosphate + H2O = molybdopterin + 2 [molybdopterin-synthase sulfur-carrier protein]-C-terminal Gly-Gly + 2 H(+) [RHEA:26333]
Member: molybdopterin adenylyltransferase (EC 2.7.7.75). Genes: SAMN04489707_101661 (A0A1I7IGR0)
  molybdopterin + ATP + H(+) = adenylyl-molybdopterin + diphosphate [RHEA:31331]
Member: molybdopterin molybdotransferase (EC 2.10.1.1). Genes: SAMN04489707_100490 (A0A1I7G6S2), SAMN04489707_100539 (A0A1I7GDF0)
  adenylyl-molybdopterin + molybdate = Mo-molybdopterin + AMP + H(+) [RHEA:35047]
Member: GTP 3',8-cyclase (EC 4.1.99.22). Genes: moaA (SAMN04489707_100536, A0A1I7GD50)
  GTP + AH2 + S-adenosyl-L-methionine = (8S)-3',8-cyclo-7,8-dihydroguanosine 5'-triphosphate + 5'-deoxyadenosine + L-methionine + A + H(+) [RHEA:49576]
Member: cyclic pyranopterin monophosphate synthase (EC 4.6.1.17). Genes: moaC (SAMN04489707_1002121, A0A1I7FK48)
  (8S)-3',8-cyclo-7,8-dihydroguanosine 5'-triphosphate = cyclic pyranopterin phosphate + diphosphate [RHEA:49580]
